Purine synthesis in Acinetobacter sp WC 141
Subsystem of AGORA2 Acinetobacter sp WC 141, a genome-scale metabolic model of Acinetobacter sp WC 141, version 2.01. It holds 12 reactions and 12 genes.

reaction | equation | compartment | EC | gene rule | PMID
adenylsuccinate lyase | N6-(1,2-Dicarboxyethyl)-AMP <-> AMP + Fumarate | cytosol | 4.3.2.2 | ACINWC141_RS17380 | -
adenylosuccinate lyase | (S)-2-[5-Amino-1-(5-phospho-D-ribosyl)imidazole-4-carboxamido]succinate <-> 5-Amino-1-(5-Phospho-D-ribosyl)imidazole-4-carboxamide + Fumarate | cytosol | 4.3.2.2 | ACINWC141_RS17380 | -
Phosphoribosylaminoimidazolecarboxamide Formyltransferase | 10-Formyltetrahydrofolate + 5-Amino-1-(5-Phospho-D-ribosyl)imidazole-4-carboxamide <-> 5-Formamido-1-(5-phospho-D-ribosyl)imidazole-4-carboxamide + 5,6,7,8-Tetrahydrofolate | cytosol | 2.1.2.3 | 903915.3.2447_12.peg | -
IMP Cyclohydrolase | H2O + IMP <-> 5-Formamido-1-(5-phospho-D-ribosyl)imidazole-4-carboxamide | cytosol | 2.1.2.3, 3.5.4.10 | 903915.3.2447_12.peg | -
Glutamine Phosphoribosyldiphosphate Amidotransferase | L-glutamine + H2O + 5-Phospho-alpha-D-ribose 1-diphosphate -> L-glutamate + Diphosphate + 5-Phospho-beta-D-ribosylamine | cytosol | 2.4.2.14 | 903915.3.1470.peg | -
phosphoribosylglycinamide synthetase | ATP + Glycine + 5-Phospho-beta-D-ribosylamine -> ADP + N1-(5-Phospho-D-ribosyl)glycinamide + H+ + phosphate | cytosol | 6.3.4.13 | 903915.3.2446.peg | -
phosphoribosylglycinamide formyltransferase, irreversible | 10-Formyltetrahydrofolate + N1-(5-Phospho-D-ribosyl)glycinamide -> N2-Formyl-N1-(5-phospho-D-ribosyl)glycinamide + H+ + 5,6,7,8-Tetrahydrofolate | cytosol | 2.1.2.2 | 903915.3.3557_3.peg or 903915.3.799_4.peg | -
Phosphoribosylformylglycinamidine Synthase | ATP + N2-Formyl-N1-(5-phospho-D-ribosyl)glycinamide + L-glutamine + H2O -> ADP + 2-(Formamido)-N1-(5-phospho-D-ribosyl)acetamidine + L-glutamate + H+ + phosphate | cytosol | 6.3.5.3 | 903915.3.3535_5_6.peg or 903915.3.3535_5_6.peg | -
phosphoribosylaminoimidazole synthase | ATP + 2-(Formamido)-N1-(5-phospho-D-ribosyl)acetamidine -> ADP + 5-amino-1-(5-phospho-D-ribosyl)imidazole + 2 H+ + phosphate | cytosol | 6.3.3.1 | 903915.3.3556_8.peg | -
Phosphoribosylaminoimidazole carboxylase | 5-amino-1-(5-phospho-D-ribosyl)imidazole + ATP + Bicarbonate -> 5-amino-1-(5-phospho-D-ribosyl)imidazole-4-carboxylate + ADP + H+ + phosphate | cytosol | 4.1.1.21 | 903915.3.3143_22.peg or 903915.3.3144_9.peg | -
phosphoribosylaminoimidazolesuccinocarboxamide synthase | 5-amino-1-(5-phospho-D-ribosyl)imidazole-4-carboxylate + L-aspartate + ATP -> (S)-2-[5-Amino-1-(5-phospho-D-ribosyl)imidazole-4-carboxamido]succinate + ADP + H+ + phosphate | cytosol | 6.3.2.6 | 903915.3.2882_10.peg | -
GAR transformylase-T | ATP + Formate + N1-(5-Phospho-D-ribosyl)glycinamide -> ADP + N2-Formyl-N1-(5-phospho-D-ribosyl)glycinamide + H+ + phosphate | cytosol | 2.1.2.- | ACINWC141_RS04110 | -

Genes: ACINWC141_RS17380, 903915.3.2447_12.peg, 903915.3.3143_22.peg, 903915.3.3144_9.peg, 903915.3.3557_3.peg, 903915.3.799_4.peg, ACINWC141_RS04110, 903915.3.1470.peg, 903915.3.2446.peg, 903915.3.3556_8.peg, 903915.3.2882_10.peg, 903915.3.3535_5_6.peg